Polypeptide chain elongation in Virgibacillus chiguensis

Class: Protein biosynthesis. Proteins placed by automatic annotation (unreviewed entries).

Other members. Genes: efp (SAMN05421807_101241, A0A1M5LU64)
